Clusters of the STRING functional association network
Organism: Archaeoglobus fulgidus DSM 4304

Mostly uncharacterized, incl. Carbohydrate kinase, FGGY, conserved site, and Alpha/beta hydrolase fold-1: rtcB, AF_RS04375, AF_RS04380, AF_RS04385, AF_RS04390, AF_RS04395, AF_RS04400, AF_RS04405, AF_RS13070, gpsA, AF_RS04415, AF_RS06710, aqpM, AF_RS07200, AF_RS07205, AF_RS07210, AF_RS07535, AF_RS07540, xylB, AF_RS08820, AF_RS08825, AF_RS08830, AF_RS08835, AF_RS08840, AF_RS08845
Mostly uncharacterized, incl. Glycerophospholipid metabolism, and RNA ligase activity: rtcB, AF_RS04375, AF_RS04380, AF_RS04385, AF_RS04390, AF_RS04395, AF_RS04400, AF_RS04405, AF_RS13070, gpsA, AF_RS04415, AF_RS06710, aqpM, AF_RS07200, AF_RS07205, AF_RS07210, AF_RS07535, AF_RS07540
Mixed, incl. Glycerophospholipid metabolism, and Carbohydrate kinase, FGGY, conserved site: AF_RS04375, AF_RS04380, AF_RS04385, AF_RS04390, AF_RS04395, AF_RS04400, AF_RS04405, AF_RS13070, gpsA, AF_RS04415, AF_RS06710, aqpM
Mixed, incl. FAD-linked oxidase, C-terminal, and Serine aminopeptidase, S33: AF_RS04375, AF_RS04380, AF_RS04385, AF_RS04395, AF_RS04400, AF_RS04405, AF_RS13070
Mixed, incl. Pentose metabolic process, and Serine aminopeptidase, S33: xylB, AF_RS08820, AF_RS08825, AF_RS08830, AF_RS08835
Mostly uncharacterized, incl. Ubiquinone and other terpenoid-quinone biosynthesis, and F420-0 metabolic process: AF_RS01040, AF_RS12575, AF_RS01955, AF_RS01965, aglJ, AF_RS01975, mqnA, mqnC, AF_RS01990, AF_RS04025, AF_RS04030, AF_RS04035, cofG, cofH, fno, cofD, AF_RS04700, AF_RS04720, AF_RS04730, AF_RS04740, rnz, AF_RS06015, AF_RS06020, AF_RS06025, menB, AF_RS06040, AF_RS06045, AF_RS06050, mer-2, ubiX, AF_RS07570, AF_RS07575, AF_RS07580, AF_RS07585, AF_RS07595, AF_RS07600, AF_RS07605, AF_RS07610, acs, AF_RS07625, AF_RS07635, mqnD, cofC, AF_RS10940, cofE, AF_RS12160
Mixed, incl. ATP-grasp domain, and Metallo-beta-lactamase: AF_RS04700, AF_RS04720, AF_RS04730, AF_RS04740, rnz, AF_RS06015, AF_RS06020, AF_RS06025, AF_RS06040, AF_RS06045, AF_RS06050, mer-2, AF_RS07570, AF_RS07575, AF_RS07580, AF_RS07585, AF_RS07595, AF_RS07600, AF_RS07605, AF_RS07610, acs, AF_RS07625, AF_RS07635
Mixed, incl. ATP-grasp domain, and RNA 3-end processing: AF_RS04700, AF_RS04720, AF_RS04730, AF_RS04740, rnz, AF_RS06015, AF_RS06020, AF_RS06025, AF_RS06040, AF_RS06045, AF_RS06050, mer-2, acs
Mixed, incl. ATP-grasp domain, and RNA 3-end processing: AF_RS04700, AF_RS04720, AF_RS04730, AF_RS04740, rnz, AF_RS06040, acs
Mixed, incl. Phosphoesterase, MJ0037, and 5,10-methylenetetrahydromethanopterin reductase: AF_RS06015, AF_RS06020, AF_RS06025, AF_RS06045, AF_RS06050, mer-2
Mixed, incl. HAMP (Histidine kinases, Adenylyl cyclases, Methyl binding proteins, Phosphatases) domain, and Papain-like cysteine peptidase superfamily: AF_RS07570, AF_RS07575, AF_RS07580, AF_RS07585, AF_RS07595, AF_RS07600, AF_RS07605, AF_RS07610, AF_RS07625, AF_RS07635
Mixed, incl. Papain-like cysteine peptidase superfamily, and Sulfite exporter TauE/SafE: AF_RS07595, AF_RS07600, AF_RS07605, AF_RS07610, AF_RS07625
Translational initiation: eif2a, eif2g, yciH, rps5, eif2b
Mixed, incl. Ubiquinone and other terpenoid-quinone biosynthesis, and F420-0 metabolic process: AF_RS01040, AF_RS12575, AF_RS01955, AF_RS01965, aglJ, AF_RS01975, mqnA, mqnC, AF_RS01990, AF_RS04025, AF_RS04030, AF_RS04035, cofG, cofH, fno, cofD, menB, ubiX, mqnD, cofC, AF_RS10940, cofE, AF_RS12160
Mixed, incl. Menaquinone biosynthesis, and FO synthase, subunit 2: AF_RS12575, AF_RS01955, AF_RS01965, aglJ, AF_RS01975, mqnA, mqnC, AF_RS01990, menB, mqnD
Mixed, incl. FO synthase, subunit 2, and Phosphoribosyl transferase domain: AF_RS01955, AF_RS01965, aglJ, AF_RS01975, AF_RS01990
F420-0 metabolic process, and F420, menaquinone cofactor biosynthesis: cofG, cofH, fno, cofD, cofC, cofE, AF_RS12160
Mixed, incl. Quorum sensing, and CBS domain: AF_RS00295, AF_RS01045, AF_RS01050, AF_RS01100, AF_RS01105, AF_RS01110, AF_RS01115, AF_RS01120, AF_RS02455, AF_RS02705, AF_RS02710, AF_RS03975, corA, AF_RS04175, AF_RS04180, AF_RS04185, AF_RS04190, AF_RS04195, AF_RS12385, AF_RS04205, AF_RS04280, AF_RS04285, AF_RS04295, AF_RS04300, AF_RS04305, AF_RS04310, AF_RS04850, AF_RS04855, AF_RS04860, AF_RS04865, AF_RS04870, AF_RS05695, AF_RS06775, AF_RS06780, AF_RS06785, livF, livG, AF_RS07010, AF_RS12890, AF_RS07020, AF_RS08855, AF_RS09715, AF_RS09725, AF_RS09730
Mixed, incl. CBS domain, and Universal stress protein A family: AF_RS00295, AF_RS01045, AF_RS01050, AF_RS02455, AF_RS02705, AF_RS02710, AF_RS03975, corA, AF_RS04195, AF_RS04280, AF_RS04285, AF_RS04295, AF_RS04300, AF_RS04305, AF_RS04310, AF_RS05695, AF_RS06775, AF_RS06780, AF_RS06785, AF_RS08855, AF_RS09715, AF_RS09725, AF_RS09730
Mixed, incl. CBS domain, and Beta-Casp domain: AF_RS00295, AF_RS01045, AF_RS01050, AF_RS02455, AF_RS02705, AF_RS02710, AF_RS04280, AF_RS04285, AF_RS04295, AF_RS04300, AF_RS04305, AF_RS04310, AF_RS06775, AF_RS06780, AF_RS06785
Mixed, incl. AMP phosphorylase, and ST1585, MBL-fold: AF_RS00295, AF_RS01045, AF_RS01050, AF_RS02455, AF_RS06775, AF_RS06780, AF_RS06785
Mixed, incl. CBS domain, and Tetratricopeptide-like helical domain superfamily: AF_RS04280, AF_RS04285, AF_RS04295, AF_RS04300, AF_RS04305, AF_RS04310
Universal stress protein A family, and Cobalt ion transmembrane transporter activity: AF_RS03975, corA, AF_RS04195, AF_RS05695, AF_RS08855
Quorum sensing: AF_RS01100, AF_RS01105, AF_RS01110, AF_RS01115, AF_RS01120, AF_RS04175, AF_RS04180, AF_RS04185, AF_RS04190, AF_RS12385, AF_RS04205, AF_RS04850, AF_RS04855, AF_RS04860, AF_RS04865, AF_RS04870, livF, livG, AF_RS07010, AF_RS12890, AF_RS07020
Quorum sensing: AF_RS01100, AF_RS01105, AF_RS01110, AF_RS01115, AF_RS01120, AF_RS04175, AF_RS04180, AF_RS04185, AF_RS04190, AF_RS12385, AF_RS04870, livF, livG, AF_RS07010, AF_RS12890, AF_RS07020
Leucine-binding protein domain, and ABC transporter, permease: AF_RS01100, AF_RS01105, AF_RS01110, AF_RS01115, AF_RS01120, AF_RS12385, AF_RS04870
Amino-acid transport, and Receptor family ligand binding region: livF, livG, AF_RS07010, AF_RS12890, AF_RS07020
Mixed, incl. Oxidative phosphorylation, and Protein export: AF_RS00380, AF_RS00385, AF_RS00580, AF_RS00585, AF_RS13350, AF_RS13355, AF_RS00890, AF_RS00895, ppaC, AF_RS03970, ahaH, atpI, AF_RS05875, AF_RS05880, AF_RS05885, atpE, atpC, atpF, atpA, atpB, atpD, tatC, AF_RS07690, AF_RS07695, AF_RS07700, AF_RS07705, AF_RS07710, AF_RS08310, AF_RS08315, AF_RS08320, AF_RS12435, AF_RS08330, AF_RS08335, AF_RS08340, AF_RS08345, AF_RS08350, AF_RS08355, AF_RS08360, sso10a, ala, AF_RS08380, AF_RS08390, AF_RS08405, AF_RS08410, AF_RS08415, AF_RS09005, tatA, AF_RS10455, AF_RS11255, paaI
Mixed, incl. Protein export, and Peptidase M73, camelysin: AF_RS03970, tatC, AF_RS08310, AF_RS08315, AF_RS08320, AF_RS12435, AF_RS08330, AF_RS08335, AF_RS08340, AF_RS08345, AF_RS08350, AF_RS08355, AF_RS08360, sso10a, ala, AF_RS08380, AF_RS08390, AF_RS08405, AF_RS08410, AF_RS08415, AF_RS09005, tatA, AF_RS10455, AF_RS11255, paaI
Protein export, and Peptidase M73, camelysin: AF_RS03970, tatC, AF_RS08310, AF_RS08315, AF_RS08320, AF_RS12435, AF_RS08330, AF_RS08335, AF_RS08340, AF_RS08345, AF_RS08350, AF_RS08355, AF_RS08360, sso10a, AF_RS09005, tatA, AF_RS10455, AF_RS11255
Peptidase M73, camelysin, and Subtilase family: AF_RS08310, AF_RS08315, AF_RS08320, AF_RS08330, AF_RS08340, AF_RS08345, AF_RS08350, AF_RS08355, AF_RS08360, sso10a
Peptidase M73, camelysin, and Signal: AF_RS08320, AF_RS08330, AF_RS08340, AF_RS08345, AF_RS08350
Peptidase S26B: AF_RS12435, AF_RS08335, AF_RS09005, AF_RS10455, AF_RS11255
Mixed, incl. Phenylalanine metabolism, and Diphthamide synthase: ala, AF_RS08380, AF_RS08390, AF_RS08405, AF_RS08410, AF_RS08415, paaI
Oxidative phosphorylation, and Domain of unknown function DUF22: AF_RS00380, AF_RS00385, AF_RS00580, AF_RS00585, AF_RS13350, AF_RS13355, AF_RS00890, AF_RS00895, ppaC, ahaH, atpI, AF_RS05875, AF_RS05880, AF_RS05885, atpE, atpC, atpF, atpA, atpB, atpD, AF_RS07690, AF_RS07695, AF_RS07700, AF_RS07705, AF_RS07710
Hydrogen ion transport, and Domain of unknown function DUF22: AF_RS00380, AF_RS00385, AF_RS00580, AF_RS00585, AF_RS13350, AF_RS13355, AF_RS00890, AF_RS00895, ppaC, ahaH, atpI, AF_RS05875, AF_RS05880, AF_RS05885, atpE, atpC, atpF, atpA, atpB, atpD
Hydrogen ion transport, and Domain of unknown function DUF22: AF_RS13350, AF_RS13355, ppaC, ahaH, atpI, AF_RS05875, AF_RS05880, AF_RS05885, atpE, atpC, atpF, atpA, atpB, atpD
Hydrogen ion transport: atpI, AF_RS05875, atpE, atpC, atpF, atpA, atpB, atpD
Mixed, incl. Uncharacterized protein MJ0871-like, and Domain of unknown function DUF22: AF_RS07690, AF_RS07695, AF_RS07700, AF_RS07705, AF_RS07710
Mixed, incl. 4Fe-4S ferredoxin-type, iron-sulphur binding domain, and Nickel cation binding: AF_RS12310, nrfD, AF_RS00870, AF_RS00875, AF_RS12335, dsrA, dsrB, hmeA, hmeB, hmeC, hmeD, hmeE, AF_RS02575, AF_RS02580, AF_RS02760, AF_RS02765, AF_RS02770, AF_RS02775, AF_RS02780, nikR, AF_RS03825, AF_RS04085, AF_RS04090, glcD, AF_RS04105, AF_RS04110, AF_RS04115, AF_RS04125, AF_RS13710, AF_RS06095, hdrA2, hypE, hypF, hypA, hypB, AF_RS06910, hypD, AF_RS06920, AF_RS06925, AF_RS06930, AF_RS06935, AF_RS06940, AF_RS06945, AF_RS06950, AF_RS06955, AF_RS06960, AF_RS06965, AF_RS06970, AF_RS06975, AF_RS06980, aprB, aprA, AF_RS09225, AF_RS11220
